Glycosphingolipid biosynthesis - neo-lactoseries in Solanum lycopersicum
Subsystem of Tomato (AsaLap/PlantGEMs), a genome-scale metabolic model of Solanum lycopersicum. It holds 7 reactions and 24 genes.

1. galactoside 2-alpha-L-fucosyltransferase / xyloglucan alpha-(1,2)-fucosyltransferase (FUT1) (FT1) (R06024_c), EC 2.4.1.69
   Paragloboside + GDP-L-fucose <-> IV2Fuc-nLc4Cer + GDP  (cytosol)
   Genes: Solyc07g047920.3.1 or Solyc06g061210.4.1 or Solyc03g115830.2.1

2. galactoside 2-alpha-L-fucosyltransferase / xyloglucan alpha-(1,2)-fucosyltransferase (FUT1) (FT1) (R06027_c), EC 2.4.1.-
   nLc5Cer + GDP-L-fucose <-> Type II B antigen + GDP  (cytosol)
   Genes: Solyc01g073750.4.1 or Solyc01g006370.3.1 or Solyc11g005980.3.1 or Solyc07g056260.4.1 or Solyc07g061920.4.1 or Solyc07g047920.3.1 or Solyc06g061210.4.1 or Solyc07g062540.3.1 or Solyc01g104040.4.1 or Solyc06g065240.3.1 or Solyc06g082490.4.1 or Solyc07g047920.3.1 or Solyc06g061210.4.1 or Solyc03g115830.2.1 or Solyc11g005980.3.1 or Solyc01g006370.3.1 or Solyc01g073750.4.1 or Solyc07g056260.4.1 or Solyc07g061920.4.1 or Solyc07g047920.3.1 or Solyc07g047920.3.1 or Solyc10g076800.2.1 or Solyc02g089440.3.1 or Solyc06g083310.3.1 or Solyc10g017600.3.1 or Solyc01g112210.3.1 or Solyc04g015270.3.1 or Solyc06g083310.3.1 or Solyc02g089440.3.1 or Solyc01g093970.4.1 or Solyc10g017600.3.1 or Solyc04g015270.3.1 or Solyc01g112210.3.1 or Solyc09g014300.3.1 or Solyc10g085100.2.1 or Solyc09g010770.3.1 or Solyc07g006330.2.1 or Solyc02g083260.3.1

3. galactoside 2-alpha-L-fucosyltransferase / xyloglucan alpha-(1,2)-fucosyltransferase (FUT1) (FT1) (R06031_c), EC 2.4.1.69
   G00057 + GDP-L-fucose <-> Type IIIH glycolipid + GDP  (cytosol)
   Genes: Solyc07g047920.3.1 or Solyc06g061210.4.1 or Solyc03g115830.2.1

4. galactoside 2-alpha-L-fucosyltransferase / xyloglucan alpha-(1,2)-fucosyltransferase (FUT1) (FT1) (R06035_c), EC 2.4.1.69
   nLc6Cer + GDP-L-fucose <-> VI2Fuc-nLc6 + GDP  (cytosol)
   Genes: Solyc07g047920.3.1 or Solyc06g061210.4.1 or Solyc03g115830.2.1

5. galactoside 2-alpha-L-fucosyltransferase / xyloglucan alpha-(1,2)-fucosyltransferase (FUT1) (FT1) (R06041_c), EC 2.4.1.69
   G00073 + GDP-L-fucose <-> G00074 + GDP  (cytosol)
   Genes: Solyc07g047920.3.1 or Solyc06g061210.4.1 or Solyc03g115830.2.1

6. galactoside 2-alpha-L-fucosyltransferase / xyloglucan alpha-(1,2)-fucosyltransferase (FUT1) (FT1) (R06085N_c), EC 2.4.1.69
   iso-nLc8Cer + GDP-L-fucose <-> Monofucosyllactoisooctaosylceramide + GDP  (cytosol)
   Genes: Solyc07g047920.3.1 or Solyc06g061210.4.1 or Solyc03g115830.2.1

7. galactoside 2-alpha-L-fucosyltransferase / xyloglucan alpha-(1,2)-fucosyltransferase (FUT1) (FT1) (R06086_c), EC 2.4.1.69
   GDP-L-fucose + Monofucosyllactoisooctaosylceramide <-> G00079 + GDP  (cytosol)
   Genes: Solyc07g047920.3.1 or Solyc06g061210.4.1 or Solyc03g115830.2.1